Organism: Anthoceros agrestis
Source: MapMan bin assignment (PLAZA 5.0)

Writer component BMI1 (1):
AagrBONN_evm.TU.Sc2ySwM_340.325

Writer component RING1 (1):
AagrBONN_evm.TU.Sc2ySwM_344.3921

LHP1-regulatory component ELP1 (1):
AagrBONN_evm.TU.Sc2ySwM_344.3979

MapMan bin: Chromatin organisation > post-translational histone modification > PRC1 bifunctional histone ubiquitination and methylation reader complex > core components
Identifier: 12.3.6.1
Parent bin: Chromatin organisation > post-translational histone modification > PRC1 bifunctional histone ubiquitination and methylation reader complex
Child terms with annotated genes: Chromatin organisation > post-translational histone modification > PRC1 bifunctional histone ubiquitination and methylation reader complex > core components > modification writer component BMI1 (1); Chromatin organisation > post-translational histone modification > PRC1 bifunctional histone ubiquitination and methylation reader complex > core components > modification writer component RING1 (1); Chromatin organisation > post-translational histone modification > PRC1 bifunctional histone ubiquitination and methylation reader complex > core components > LHP1-regulatory component ELP1 (1)
